Pyruvate metabolism - Haloarcula hispanica N601
KEGG pathway hhn00620
Organism: Haloarcula hispanica N601 (Prokaryotes > Archaea > Methanobacteriota > Haloarcula)
Projected from a reference pathway through KEGG orthologs, so not all of it need apply to this organism.
Class: Metabolism > Carbohydrate metabolism

Pyruvate oxidation, pyruvate => acetyl-CoA (module M00307, complete in this genome):
(1) Pyruvate + Thiamin diphosphate => 2-(alpha-Hydroxyethyl)thiamine diphosphate. Pyruvate + Thiamin diphosphate <=> 2-(alpha-Hydroxyethyl)thiamine diphosphate + CO2 (R00014, EC 1.2.4.1). Catalysed by pyruvate dehydrogenase E1 component subunit alpha: HISP_04645, HISP_16800, HISP_01170; pyruvate dehydrogenase E1 component subunit beta: HISP_01165, HISP_16795.
(2) 2-(alpha-Hydroxyethyl)thiamine diphosphate + Enzyme N6-(lipoyl)lysine <=> [Dihydrolipoyllysine-residue acetyltransferase] S-acetyldihydrolipoyllysine + Thiamin diphosphate (R03270, EC 1.2.4.1). Catalysed by pyruvate dehydrogenase E1 component subunit alpha: HISP_04645, HISP_16800, HISP_01170; pyruvate dehydrogenase E1 component subunit beta: HISP_01165, HISP_16795.
(3) [Dihydrolipoyllysine-residue acetyltransferase] S-acetyldihydrolipoyllysine <=> Acetyl-CoA + Enzyme N6-(dihydrolipoyl)lysine. Acetyl-CoA + Enzyme N6-(dihydrolipoyl)lysine <=> CoA + [Dihydrolipoyllysine-residue acetyltransferase] S-acetyldihydrolipoyllysine (R02569, EC 2.3.1.12). Catalysed by pyruvate dehydrogenase E2 component (dihydrolipoyllysine-residue acetyltransferase): HISP_01160, HISP_16790.
  Alternative to steps 1-3: Pyruvate => Acetyl-CoA. Pyruvate + CoA + NAD+ <=> Acetyl-CoA + CO2 + NADH + H+ (R00209, EC 1.2.1.104). Catalysed by pyruvate dehydrogenase E1 component subunit alpha: HISP_04645, HISP_16800, HISP_01170; pyruvate dehydrogenase E1 component subunit beta: HISP_01165, HISP_16795; dihydrolipoyl dehydrogenase: HISP_01150, HISP_16785; pyruvate dehydrogenase E2 component (dihydrolipoyllysine-residue acetyltransferase): HISP_01160, HISP_16790. Alternatively: 2 Reduced ferredoxin + Acetyl-CoA + CO2 + 2 H+ <=> 2 Oxidized ferredoxin + Pyruvate + CoA (R01196, EC 1.2.7.1, 1.2.7.11). Catalysed by pyruvate ferredoxin oxidoreductase alpha subunit: HISP_09490; pyruvate ferredoxin oxidoreductase beta subunit: HISP_09495; 2-oxoglutarate/2-oxoacid ferredoxin oxidoreductase subunit alpha: HISP_06990; 2-oxoglutarate/2-oxoacid ferredoxin oxidoreductase subunit beta: HISP_06995.
(4) Enzyme N6-(dihydrolipoyl)lysine <=> Enzyme N6-(lipoyl)lysine. Enzyme N6-(dihydrolipoyl)lysine + NAD+ <=> Enzyme N6-(lipoyl)lysine + NADH + H+ (R07618, EC 1.8.1.4). Catalysed by dihydrolipoyl dehydrogenase: HISP_01150, HISP_16785.

CAM (Crassulacean acid metabolism), dark (module M00168, complete in this genome):
(1) Phosphoenolpyruvate + CO2 => Oxaloacetate. Orthophosphate + Oxaloacetate <=> H2O + Phosphoenolpyruvate + CO2 (R00345, EC 4.1.1.31). Catalysed by phosphoenolpyruvate carboxylase: HISP_06475.
(2) Oxaloacetate <=> (S)-Malate. (S)-Malate + NAD+ <=> Oxaloacetate + NADH + H+ (R00342, EC 1.1.1.37). Catalysed by malate dehydrogenase: HISP_15790.

Further reactions:
  (S)-Malate <=> Pyruvate + CO2. (S)-Malate + NADP+ <=> Pyruvate + CO2 + NADPH + H+ (R00216, EC 1.1.1.40). Catalysed by malate dehydrogenase (oxaloacetate-decarboxylating)(NADP+): HISP_11635.
  Pyruvate <=> Phosphoenolpyruvate. ATP + Pyruvate + H2O <=> AMP + Phosphoenolpyruvate + Orthophosphate (R00199, EC 2.7.9.2). Catalysed by pyruvate, water dikinase: HISP_11830.
  Phosphoenolpyruvate => Pyruvate. ATP + Pyruvate <=> ADP + Phosphoenolpyruvate (R00200, EC 2.7.1.40). Catalysed by pyruvate kinase: HISP_06425.
  Acetyl phosphate => Acetate. Acetyl phosphate + H2O <=> Acetate + Orthophosphate (R00317, EC 3.6.1.7). Catalysed by acylphosphatase: HISP_09030.
  Acetate <=> Acetyl-CoA. ATP + Acetate + CoA <=> ADP + Acetyl-CoA + Orthophosphate (R00229, EC 6.2.1.13). Catalysed by acetate---CoA ligase (ADP-forming): HISP_07790.
  Acetate <=> Acetyl adenylate. ATP + Acetate <=> Diphosphate + Acetyl adenylate (R00316, EC 6.2.1.1). Catalysed by acetyl-CoA synthetase: HISP_02490, HISP_02500, HISP_09835, HISP_06680, HISP_16860, HISP_17100.
  Acetyl adenylate <=> Acetyl-CoA. Acetyl adenylate + CoA <=> AMP + Acetyl-CoA (R00236, EC 6.2.1.1). Catalysed by acetyl-CoA synthetase: HISP_02490, HISP_02500, HISP_09835, HISP_06680, HISP_16860, HISP_17100.
  Acetyl-CoA => Acetoacetyl-CoA. 2 Acetyl-CoA <=> CoA + Acetoacetyl-CoA (R00238, EC 2.3.1.9). Catalysed by acetyl-CoA C-acetyltransferase: HISP_03695, HISP_07975, HISP_07830, HISP_17005, HISP_17150.
  Acetyl-CoA => Malonyl-CoA. ATP + Acetyl-CoA + HCO3- <=> ADP + Orthophosphate + Malonyl-CoA (R00742, EC 6.4.1.2). Catalysed by acetyl-CoA/propionyl-CoA/long-chain acyl-CoA carboxylase, biotin carboxylase, biotin carboxyl carrier protein: HISP_03960, HISP_17090.
  Acetyl-CoA => alpha-Isopropylmalate. alpha-Isopropylmalate + CoA <=> Acetyl-CoA + 3-Methyl-2-oxobutanoic acid + H2O (R01213, EC 2.3.3.13). Catalysed by 2-isopropylmalate synthase: HISP_05480.
  Phosphoenolpyruvate => Pyruvate. Nucleoside triphosphate + Pyruvate <=> NDP + Phosphoenolpyruvate (R02320, EC 2.7.1.40). Catalysed by pyruvate kinase: HISP_06425.
  (S)-Malate <=> Fumarate. (S)-Malate <=> Fumarate + H2O (R01082, EC 4.2.1.2). Catalysed by fumarate hydratase, class II: HISP_04080.
  Acetaldehyde <=> Acetate. Acetaldehyde + NAD+ + H2O <=> Acetate + NADH + H+ (R00710, EC 1.2.1.3). Catalysed by aldehyde dehydrogenase (NAD+): HISP_04880, HISP_14760, HISP_12640, HISP_17025.
  Ethanol <=> Acetaldehyde. Ethanol + NAD+ <=> Acetaldehyde + NADH + H+ (R00754, EC 1.1.1.1). Catalysed by alcohol dehydrogenase: HISP_04840.
  (R)-S-Lactoylglutathione => (R)-Lactate. (R)-S-Lactoylglutathione + H2O <=> Glutathione + (R)-Lactate (R01736, EC 3.1.2.6). Catalysed by hydroxyacylglutathione hydrolase: HISP_00480.
  (R)-S-Lactoylglutathione <=> Methylglyoxal. (R)-S-Lactoylglutathione <=> Glutathione + Methylglyoxal (R02530, EC 4.4.1.5). Catalysed by lactoylglutathione lyase: HISP_12610, HISP_10155, HISP_14925, HISP_00240.

Modules complete in this genome:
  CAM (Crassulacean acid metabolism), dark (M00168)
  Pyruvate oxidation, pyruvate => acetyl-CoA (M00307)
